Glutathione metabolism in Pomatorhinus ruficollis

Class: Sulfur metabolism. Proteins placed by automatic annotation (unreviewed entries).

Member: gamma-glutamyltransferase (EC 2.3.2.2); glutathione gamma-glutamate hydrolase (EC 3.4.19.13). Genes: Ggt1 (PORRUF_R11146, A0A7L4IQF3)
  an N-terminal (5-L-glutamyl)-[peptide] + an alpha-amino acid = 5-L-glutamyl amino acid + an N-terminal L-alpha-aminoacyl-[peptide] [RHEA:23904]
  glutathione + H2O = L-cysteinylglycine + L-glutamate [RHEA:28807]
  an S-substituted glutathione + H2O = an S-substituted L-cysteinylglycine + L-glutamate [RHEA:59468]
Member: glutathione gamma-glutamate hydrolase (EC 3.4.19.13); gamma-glutamyltransferase (EC 2.3.2.2); leukotriene-C4 hydrolase (EC 3.4.19.14). Genes: Ggt5 (PORRUF_R05639, A0A7L4IPE0)
  glutathione + H2O = L-cysteinylglycine + L-glutamate [RHEA:28807]
  an N-terminal (5-L-glutamyl)-[peptide] + an alpha-amino acid = 5-L-glutamyl amino acid + an N-terminal L-alpha-aminoacyl-[peptide] [RHEA:23904]
  an S-substituted glutathione + H2O = an S-substituted L-cysteinylglycine + L-glutamate [RHEA:59468]
  leukotriene C4 + H2O = leukotriene D4 + L-glutamate [RHEA:31563]
  S-[(2E,6E,10E)-geranylgeranyl]-L-glutathione + H2O = S-[(2E,6E,10E)-geranylgeranyl]-L-cysteinylglycine + L-glutamate [RHEA:65120]
Member: glutathione gamma-glutamate hydrolase (EC 3.4.19.13); gamma-glutamyltransferase (EC 2.3.2.2). Genes: Ggt7 (PORRUF_R03590, A0A7L4J234)
  an S-substituted glutathione + H2O = an S-substituted L-cysteinylglycine + L-glutamate [RHEA:59468]
  an N-terminal (5-L-glutamyl)-[peptide] + an alpha-amino acid = 5-L-glutamyl amino acid + an N-terminal L-alpha-aminoacyl-[peptide] [RHEA:23904]
  glutathione + H2O = L-cysteinylglycine + L-glutamate [RHEA:28807]
